Organism: Shewanella livingstonensis. Proteins placed by automatic annotation (unreviewed entries).

Member: UDP-glucose--hexose-1-phosphate uridylyltransferase (EC 2.7.7.12). Genes: EGC82_00915 (A0A3G8LPG6)
  alpha-D-galactose 1-phosphate + UDP-alpha-D-glucose = alpha-D-glucose 1-phosphate + UDP-alpha-D-galactose [RHEA:13989]
Member: UDP-glucose 4-epimerase (EC 5.1.3.2). Genes: galE (EGC82_14690, A0A3G8LXS6)
  UDP-alpha-D-glucose = UDP-alpha-D-galactose [RHEA:22168]

Pathway: galactose metabolism (carbohydrate metabolism) in Shewanella livingstonensis.
